Organism: Corynebacterium tuberculostearicum. Proteins placed by automatic annotation (unreviewed entries).

Member: glycerol-3-phosphate dehydrogenase [NAD(P)(+)] (EC 1.1.1.94); glycerol-3-phosphate dehydrogenase (NAD(+)) (EC 1.1.1.8). Genes: gpsA (JDP02_01100, A0A8I1HVQ3)
  sn-glycerol 3-phosphate + NAD(+) = dihydroxyacetone phosphate + NADH + H(+) [RHEA:11092]
  sn-glycerol 3-phosphate + NADP(+) = dihydroxyacetone phosphate + NADPH + H(+) [RHEA:11096]

Pathway: glycerophospholipid metabolism (membrane lipid metabolism) in Corynebacterium tuberculostearicum.
